# LIPI
Organism: Homo sapiens
Evidence: text mining, prediction, high-throughput screens or automatic expansion of pathway diagrams; not curated as such by hand
Identifier: Q6XZB0
Protein name: Lipase member I

Text-mined or predicted regulation:
- Transcription factors without a cited paper, each regulates transcription of LIPI: CTCF, E2F1, RUNX1 [PAZAR, DoRothEA confidence D]